IMP biosynthesis via de novo pathway in Geodermatophilus telluris

Class: Purine metabolism. Proteins placed by automatic annotation (unreviewed entries).

Sub-pathway: IMP from 5-formamido-1-(5-phospho-D-ribosyl)imidazole-4-carboxamide
Step 1 of 1: IMP cyclohydrolase (EC 3.5.4.10); phosphoribosylaminoimidazolecarboxamide formyltransferase (EC 2.1.2.3). Genes: purH (SAMN05660690_0469, A0A1G6INW1)
  IMP + H2O = 5-formamido-1-(5-phospho-D-ribosyl)imidazole-4-carboxamide [RHEA:18445]
  (6R)-10-formyltetrahydrofolate + 5-amino-1-(5-phospho-beta-D-ribosyl)imidazole-4-carboxamide = 5-formamido-1-(5-phospho-D-ribosyl)imidazole-4-carboxamide + (6S)-5,6,7,8-tetrahydrofolate [RHEA:22192]

Sub-pathway: N(1)-(5-phospho-D-ribosyl)glycinamide from 5-phospho-alpha-D-ribose 1-diphosphate
Step 1 of 2: amidophosphoribosyltransferase (EC 2.4.2.14). Genes: purF (SAMN05660690_0775, A0A1G6JDC3)
  5-phospho-beta-D-ribosylamine + L-glutamate + diphosphate = 5-phospho-alpha-D-ribose 1-diphosphate + L-glutamine + H2O [RHEA:14905]
Step 2 of 2: phosphoribosylamine--glycine ligase (EC 6.3.4.13). Genes: purD (SAMN05660690_0791, A0A1G6JE19)
  5-phospho-beta-D-ribosylamine + glycine + ATP = N(1)-(5-phospho-beta-D-ribosyl)glycinamide + ADP + phosphate + H(+) [RHEA:17453]

Sub-pathway: N(2)-formyl-N(1)-(5-phospho-D-ribosyl)glycinamide from N(1)-(5-phospho-D-ribosyl)glycinamide (10-formyl THF route)
Step 1 of 1: phosphoribosylglycinamide formyltransferase 1 (EC 2.1.2.2). Genes: purN (SAMN05660690_0470, A0A1G6IPC3)
  N(1)-(5-phospho-beta-D-ribosyl)glycinamide + (6R)-10-formyltetrahydrofolate = N(2)-formyl-N(1)-(5-phospho-beta-D-ribosyl)glycinamide + (6S)-5,6,7,8-tetrahydrofolate + H(+) [RHEA:15053]

Sub-pathway: 5-amino-1-(5-phospho-D-ribosyl)imidazole from N(2)-formyl-N(1)-(5-phospho-D-ribosyl)glycinamide
Step 1 of 2: phosphoribosylformylglycinamidine synthase (EC 6.3.5.3). Genes: purL (SAMN05660690_0782, A0A1G6JDP7)
  N(2)-formyl-N(1)-(5-phospho-beta-D-ribosyl)glycinamide + L-glutamine + ATP + H2O = 2-formamido-N(1)-(5-O-phospho-beta-D-ribosyl)acetamidine + L-glutamate + ADP + phosphate + H(+) [RHEA:17129]
Step 1 of 2: phosphoribosylformylglycinamidine synthase (EC 6.3.5.3); glutaminase (EC 3.5.1.2). Genes: purQ (SAMN05660690_0783, A0A1G6JDH2)
  N(2)-formyl-N(1)-(5-phospho-beta-D-ribosyl)glycinamide + L-glutamine + ATP + H2O = 2-formamido-N(1)-(5-O-phospho-beta-D-ribosyl)acetamidine + L-glutamate + ADP + phosphate + H(+) [RHEA:17129]
  L-glutamine + H2O = L-glutamate + NH4(+) [RHEA:15889]
Step 2 of 2: phosphoribosylformylglycinamidine cyclo-ligase (EC 6.3.3.1). Genes: purM (SAMN05660690_0774, A0A1G6JD16)
  2-formamido-N(1)-(5-O-phospho-beta-D-ribosyl)acetamidine + ATP = 5-amino-1-(5-phospho-beta-D-ribosyl)imidazole + ADP + phosphate + H(+) [RHEA:23032]

Sub-pathway: 5-amino-1-(5-phospho-D-ribosyl)imidazole-4-carboxylate from 5-amino-1-(5-phospho-D-ribosyl)imidazole (N5-CAIR route)
Step 1 of 2: 5-(carboxyamino)imidazole ribonucleotide synthase (EC 6.3.4.18). Genes: purK (SAMN05660690_0405, A0A1G6IJ38)
  5-amino-1-(5-phospho-beta-D-ribosyl)imidazole + hydrogencarbonate + ATP = 5-carboxyamino-1-(5-phospho-D-ribosyl)imidazole + ADP + phosphate + 2 H(+) [RHEA:19317]
Step 2 of 2: 5-(carboxyamino)imidazole ribonucleotide mutase (EC 5.4.99.18). Genes: purE (SAMN05660690_0404, A0A1G6IJ46)
  5-carboxyamino-1-(5-phospho-D-ribosyl)imidazole + H(+) = 5-amino-1-(5-phospho-D-ribosyl)imidazole-4-carboxylate [RHEA:13193]

Sub-pathway: 5-amino-1-(5-phospho-D-ribosyl)imidazole-4-carboxamide from 5-amino-1-(5-phospho-D-ribosyl)imidazole-4-carboxylate
Step 1 of 2: phosphoribosylaminoimidazolesuccinocarboxamide synthase (EC 6.3.2.6). Genes: purC (SAMN05660690_0788, A0A1G6JE69)
  5-amino-1-(5-phospho-D-ribosyl)imidazole-4-carboxylate + L-aspartate + ATP = (2S)-2-[5-amino-1-(5-phospho-beta-D-ribosyl)imidazole-4-carboxamido]succinate + ADP + phosphate + 2 H(+) [RHEA:22628]
Step 2 of 2: adenylosuccinate lyase (EC 4.3.2.2). Genes: SAMN05660690_0789 (A0A1G6JDZ8)
  (2S)-2-[5-amino-1-(5-phospho-beta-D-ribosyl)imidazole-4-carboxamido]succinate = 5-amino-1-(5-phospho-beta-D-ribosyl)imidazole-4-carboxamide + fumarate [RHEA:23920]
  N(6)-(1,2-dicarboxyethyl)-AMP = fumarate + AMP [RHEA:16853]

Sub-pathway: formate from 10-formyl-5,6,7,8-tetrahydrofolate
Step 1 of 1: formyltetrahydrofolate deformylase (EC 3.5.1.10). Genes: purU (SAMN05660690_3720, A0A1G6T1Z0), purU (SAMN05660690_4562, A0A1G6VT49)
  (6R)-10-formyltetrahydrofolate + H2O = (6S)-5,6,7,8-tetrahydrofolate + formate + H(+) [RHEA:19833]
